# Glycolysis / Gluconeogenesis - Methylomonas denitrificans
KEGG pathway mdn00010
Organism: Methylomonas denitrificans (Prokaryotes > Bacteria > other Gammaproteobacteria > Methylomonas)
Genes are placed on KEGG's reference pathway by orthology. The organism may not use every step.
Class: Metabolism > Carbohydrate metabolism

Glycolysis is the process of converting glucose into pyruvate and generating small amounts of ATP (energy) and NADH (reducing power). It is a central pathway that produces important precursor metabolites: six-carbon compounds of glucose-6P and fructose-6P and three-carbon compounds of glycerone-P, glyceraldehyde-3P, glycerate-3P, phosphoenolpyruvate, and pyruvate. Acetyl-CoA, another important precursor metabolite, is produced by oxidative decarboxylation of pyruvate. When the enzyme genes of this pathway are examined in completely sequenced genomes, the reaction steps of three-carbon compounds from glycerone-P to pyruvate form a conserved core module, which is found in almost all organisms and which sometimes contains operon structures in bacterial genomes. Gluconeogenesis is a synthesis pathway of glucose from noncarbohydrate precursors. It is essentially a reversal of glycolysis with minor variations of alternative paths.

Glycolysis, core module involving three-carbon compounds (module M00002, complete in this genome):
1) Glycerone phosphate <=> D-Glyceraldehyde 3-phosphate. D-Glyceraldehyde 3-phosphate <=> Glycerone phosphate (R01015, EC 5.3.1.1). Catalysed by triosephosphate isomerase (TIM): JT25_004740.
2) D-Glyceraldehyde 3-phosphate <=> 3-Phospho-D-glyceroyl phosphate. D-Glyceraldehyde 3-phosphate + Orthophosphate + NAD+ <=> 3-Phospho-D-glyceroyl phosphate + NADH + H+ (R01061, EC 1.2.1.12). Catalysed by glyceraldehyde 3-phosphate dehydrogenase (phosphorylating): gapA (JT25_004170), JT25_014855.
3) 3-Phospho-D-glyceroyl phosphate <=> 3-Phospho-D-glycerate. ATP + 3-Phospho-D-glycerate <=> ADP + 3-Phospho-D-glyceroyl phosphate (R01512, EC 2.7.2.3). Catalysed by phosphoglycerate kinase: JT25_005760.
4) 3-Phospho-D-glycerate <=> 2-Phospho-D-glycerate. 2-Phospho-D-glycerate <=> 3-Phospho-D-glycerate (R01518, EC 5.4.2.12). Catalysed by 2,3-bisphosphoglycerate-independent phosphoglycerate mutase: JT25_006805.
5) 2-Phospho-D-glycerate <=> Phosphoenolpyruvate. 2-Phospho-D-glycerate <=> Phosphoenolpyruvate + H2O (R00658, EC 4.2.1.11). Catalysed by enolase 1/2/3: eno (JT25_015900).
6) Phosphoenolpyruvate => Pyruvate. ATP + Pyruvate <=> ADP + Phosphoenolpyruvate (R00200, EC 2.7.1.40). Catalysed by pyruvate kinase: JT25_003540, JT25_004165.

Pyruvate oxidation, pyruvate => acetyl-CoA (module M00307, complete in this genome):
1) Pyruvate + Thiamin diphosphate => 2-(alpha-Hydroxyethyl)thiamine diphosphate. Pyruvate + Thiamin diphosphate <=> 2-(alpha-Hydroxyethyl)thiamine diphosphate + CO2 (R00014, EC 1.2.4.1). Catalysed by pyruvate dehydrogenase E1 component: aceE (JT25_009150).
2) 2-(alpha-Hydroxyethyl)thiamine diphosphate + Enzyme N6-(lipoyl)lysine <=> [Dihydrolipoyllysine-residue acetyltransferase] S-acetyldihydrolipoyllysine + Thiamin diphosphate (R03270, EC 1.2.4.1). Catalysed by pyruvate dehydrogenase E1 component: aceE.
3) [Dihydrolipoyllysine-residue acetyltransferase] S-acetyldihydrolipoyllysine <=> Acetyl-CoA + Enzyme N6-(dihydrolipoyl)lysine. Acetyl-CoA + Enzyme N6-(dihydrolipoyl)lysine <=> CoA + [Dihydrolipoyllysine-residue acetyltransferase] S-acetyldihydrolipoyllysine (R02569, EC 2.3.1.12). Catalysed by pyruvate dehydrogenase E2 component (dihydrolipoyllysine-residue acetyltransferase): JT25_009155.
* Alternative to steps 1-3: Pyruvate => Acetyl-CoA. Pyruvate + CoA + NAD+ <=> Acetyl-CoA + CO2 + NADH + H+ (R00209, EC 1.2.1.104). Catalysed by pyruvate dehydrogenase E1 component: aceE; dihydrolipoyl dehydrogenase: JT25_009160; pyruvate dehydrogenase E2 component (dihydrolipoyllysine-residue acetyltransferase): JT25_009155. Alternatively: 2 Reduced ferredoxin + Acetyl-CoA + CO2 + 2 H+ <=> 2 Oxidized ferredoxin + Pyruvate + CoA (R01196, EC 1.2.7.1). Catalysed by pyruvate-ferredoxin/flavodoxin oxidoreductase: JT25_001535. Alternatively: Pyruvate + CoA + Oxidized flavodoxin <=> Acetyl-CoA + CO2 + Reduced flavodoxin (R10866, EC 1.2.8.1). Catalysed by pyruvate-ferredoxin/flavodoxin oxidoreductase: JT25_001535.
4) Enzyme N6-(dihydrolipoyl)lysine <=> Enzyme N6-(lipoyl)lysine. Enzyme N6-(dihydrolipoyl)lysine + NAD+ <=> Enzyme N6-(lipoyl)lysine + NADH + H+ (R07618, EC 1.8.1.4). Catalysed by dihydrolipoyl dehydrogenase: JT25_009160.

Glycolysis (Embden-Meyerhof pathway), glucose => pyruvate (module M00001, partly present):
1) alpha-D-Glucose => alpha-D-Glucose 6-phosphate. ATP + alpha-D-Glucose <=> ADP + alpha-D-Glucose 6-phosphate (R01786, EC 2.7.1.2). Catalysed by glucokinase: JT25_013250. Alternatively: Polyphosphate + alpha-D-Glucose <=> Polyphosphate + alpha-D-Glucose 6-phosphate (R02189, EC 2.7.1.63). Catalysed by polyphosphate glucokinase: JT25_002395.
2) alpha-D-Glucose 6-phosphate <=> D-Fructose 6-phosphate (R13199, EC 5.3.1.9). Catalysed by glucose-6-phosphate isomerase: pgi (JT25_007970).
3) D-Fructose 6-phosphate => D-Fructose 1,6-bisphosphate. Reaction R00756 or R05805. No gene is listed for this step.
4) D-Fructose 1,6-bisphosphate <=> Glycerone phosphate + D-Glyceraldehyde 3-phosphate (R01068, EC 4.1.2.13). Catalysed by fructose-bisphosphate aldolase, class II: JT25_004690, JT25_012700.
5) Glycerone phosphate <=> D-Glyceraldehyde 3-phosphate. Reaction R01015 (JT25_004740), as in step 1 of module M00002.
6) D-Glyceraldehyde 3-phosphate <=> 3-Phospho-D-glyceroyl phosphate. Reaction R01061 (gapA, JT25_014855), as in step 2 of module M00002.
7) 3-Phospho-D-glyceroyl phosphate <=> 3-Phospho-D-glycerate. Reaction R01512 (JT25_005760), as in step 3 of module M00002.
8) 3-Phospho-D-glycerate <=> 2-Phospho-D-glycerate. Reaction R01518 (JT25_006805), as in step 4 of module M00002.
9) 2-Phospho-D-glycerate <=> Phosphoenolpyruvate. Reaction R00658 (eno), as in step 5 of module M00002.
10) Phosphoenolpyruvate => Pyruvate. Reaction R00200 (JT25_003540, JT25_004165), as in step 6 of module M00002.

Further reactions:
* D-Fructose 1,6-bisphosphate => D-Fructose 6-phosphate. D-Fructose 1,6-bisphosphate + H2O <=> D-Fructose 6-phosphate + Orthophosphate (R00762, EC 3.1.3.11). Catalysed by fructose-1,6-bisphosphatase I: JT25_022350.
* beta-D-Glucose => beta-D-Glucose 6-phosphate. ATP + beta-D-Glucose <=> ADP + beta-D-Glucose 6-phosphate (R01600, EC 2.7.1.2). Catalysed by glucokinase: JT25_013250.
* beta-D-Glucose => beta-D-Glucose 6-phosphate. Polyphosphate + beta-D-Glucose <=> Polyphosphate + beta-D-Glucose 6-phosphate (R02187, EC 2.7.1.63). Catalysed by polyphosphate glucokinase: JT25_002395.
* alpha-D-Glucose 6-phosphate <=> beta-D-Glucose 6-phosphate (R02739, EC 5.3.1.9). Catalysed by glucose-6-phosphate isomerase: pgi.
* alpha-D-Glucose 6-phosphate <=> beta-D-Fructose 6-phosphate (R02740, EC 5.3.1.9). Catalysed by glucose-6-phosphate isomerase: pgi.
* D-Fructose 6-phosphate <=> D-Fructose 1,6-bisphosphate. Diphosphate + D-Fructose 6-phosphate <=> Orthophosphate + D-Fructose 1,6-bisphosphate (R00764, EC 2.7.1.90). Catalysed by diphosphate-dependent phosphofructokinase: JT25_006420.
* Pyruvate <=> Phosphoenolpyruvate. ATP + Pyruvate + H2O <=> AMP + Phosphoenolpyruvate + Orthophosphate (R00199, EC 2.7.9.2). Catalysed by pyruvate, water dikinase: JT25_017215.
* Pyruvate <=> Phosphoenolpyruvate. ATP + Pyruvate + Orthophosphate <=> AMP + Phosphoenolpyruvate + Diphosphate (R00206, EC 2.7.9.1). Catalysed by pyruvate, orthophosphate dikinase: JT25_017555.
* Acetate => Acetyl-CoA. ATP + Acetate + CoA <=> AMP + Diphosphate + Acetyl-CoA (R00235, EC 6.2.1.1). Catalysed by acetyl-CoA synthetase: JT25_022425.
* Ethanol <=> Acetaldehyde. Ethanol + NADP+ <=> Acetaldehyde + NADPH + H+ (R00746, EC 1.1.1.2). Catalysed by alcohol dehydrogenase (NADP+): JT25_007730.
* Ethanol <=> Acetaldehyde. Ethanol + NAD+ <=> Acetaldehyde + NADH + H+ (R00754, EC 1.1.1.1). Catalysed by alcohol dehydrogenase, propanol-preferring: JT25_008240.
* D-Glucose 1-phosphate <=> alpha-D-Glucose 6-phosphate (R00959, EC 5.4.2.2). Catalysed by phosphoglucomutase: JT25_012065; phosphomannomutase / phosphoglucomutase: JT25_013415.
* Ethanol <=> Acetaldehyde. Ethanol + 2 Ferricytochrome cL <=> Acetaldehyde + 2 Ferrocytochrome cL + 2 H+ (R09127, EC 1.1.2.7). Catalysed by methanol dehydrogenase (cytochrome c) subunit 1: JT25_020965; methanol dehydrogenase (cytochrome c) subunit 2: JT25_020980.

Modules complete in this genome:
* Glycolysis, core module involving three-carbon compounds (M00002)
* Pyruvate oxidation, pyruvate => acetyl-CoA (M00307)
